mTOR signaling pathway - Cyprinodon variegatus (sheepshead minnow)
KEGG pathway cvg04150
Organism: Cyprinodon variegatus (sheepshead minnow) (Eukaryotes > Animals > Fishes > other Teleostei)
Projected from a reference pathway through KEGG orthologs, so not all of it need apply to this organism.
Class: Environmental Information Processing > Signal transduction

## Interactions and regulation (reference wiring, genes placed by orthology)
Key: -> activation, -| inhibition, => induced expression, =| repressed expression, --- binding, -+- dissociation, ..> indirect effect, -/- lost interaction, ... state change.
L-Leucine -| sesn2
sesn2 -| mios group (mios, seh1l, wdr24, wdr59, sec13)
mios group -| depdc5/nprl2/nprl3
depdc5/nprl2/nprl3 -| rraga
rraga --- rragca/107094261 [RRAGC_D]
L-Arginine -| castor1
castor1 -| mios group
castor1 --- castor2
slc7a5/107087458 [SLC7A5] --- slc3a2a/107094174 [SLC3A2]/107096053 [SLC3A2]
AMP -> prkaa2/prkaa1
prkaa2/prkaa1 -> the complex of tsc1a/tsc1b/tsc2 + tbc1d7 (phosphorylation)
prkaa2/prkaa1 -| mtor (phosphorylation)
the complex of tsc1a/tsc1b/tsc2 + tbc1d7 -| rhebl1/rheb
rhebl1/rheb -> mtor
mtor --- mlst8; telo2; rptor; tti1
mtor -> clip1b/clip1a; grb10b/107091852 [GRB10]; lpin1a group (lpin1a, lpin1, lpin2, 107085382 [LPIN], 107094480 [LPIN], 107102947 [LPIN]); rps6kb2/rps6kb1a/rps6kb1b (phosphorylation)
mtor -| ulk1a/ulk1b/ulk2; 107090959 [EIF4EBP1]/107103682 [EIF4EBP1] (phosphorylation)
telo2 --- tti1
107090959 [EIF4EBP1]/107103682 [EIF4EBP1] -| eif4eb group (eif4eb, eif4e2, eif4e1c, 107095806 [EIF4E])
rps6kb2/rps6kb1a/rps6kb1b -> eif4ba; rps6 (phosphorylation)
the complex of stk11 + strada/stradb -> prkaa2/prkaa1 (phosphorylation)
slc38a9 -> lamtor1 group (lamtor1, lamtor2, lamtor3, lamtor4, lamtor5)
lamtor1 group -> the complex of rraga + rragca/107094261 [RRAGC_D]
the complex of rraga + rragca/107094261 [RRAGC_D] -> mtor
atp6v1ab group (atp6v1ab, atp6v1b2a, atp6v1c1a, atp6v1c2, atp6v1d, atp6v1e1b, atp6v1e1a, atp6v1f, atp6v1g1, atp6v1h, 107104603 [ATPeV1A], 107092448 [ATPeV1C]) -> lamtor1 group
fnip1 --- flcn
the complex of flcn + fnip1 -> the complex of rraga + rragca/107094261 [RRAGC_D]
skp2 -| rraga (ubiquitination)
rnf152 -| rraga (ubiquitination)
wnt1 group (wnt1, wnt2, wnt2b, wnt4b, wnt4, wnt6b, wnt7bb, wnt9b, wnt9a, wnt10b, wnt10a, wnt11, wnt16, 107091405 [WNT2], 107087044 [WNT5]) -> the complex of fzd1 group (fzd1, fzd3a, fzd4, fzd5, fzd8a, fzd6, fzd9b, fzd10, 107102548 [FZD1_7], 107097819 [FZD3], 107088353 [FZD5_8]) + lrp6/lrp5
the complex of fzd1 group + lrp6/lrp5 -> dvl1 group (dvl1, dvl2, dvl3, 107103935 [DVL])
dvl1 group -| gsk3ba
gsk3ba -> the complex of tsc1a/tsc1b/tsc2 + tbc1d7 (phosphorylation)
tnfa -> tnfrsf1a
tnfrsf1a -> ikbkb
ikbkb -| the complex of tsc1a/tsc1b/tsc2 + tbc1d7 (phosphorylation)
fzd1 group --- lrp6/lrp5
ddit4/107100418 [DDIT4] -> the complex of tsc1a/tsc1b/tsc2 + tbc1d7
deptor/si:dkeyp-97e7.9 -| mtor
ptena/ptenb -| Phosphatidylinositol-3,4,5-trisphosphate (phosphorylation)
Phosphatidylinositol-3,4,5-trisphosphate -> pdpk1b
pdpk1b -> akt2 group (akt2, akt3b, akt1, akt3a) (phosphorylation)
akt2 group -> chuk/107086576 [IKBKA]
akt2 group -| akt1s1; the complex of tsc1a/tsc1b/tsc2 + tbc1d7 (phosphorylation)
akt1s1 -| rptor; mtor
chuk/107086576 [IKBKA] -> mtor (phosphorylation)
mtor --- rictor
mtor -> rhoab group (rhoab, 107087055 [RHOA], 107092037 [RHOA], 107098535 [RHOA], 107100393 [RHOA], 107103110 [RHOA]); prkcab group (prkcab, prkcbb, prkcg, 107084715 [PRKCA], 107086424 [PRKCB]); sgk2b/sgk1/si:ch211-195b13.1 (phosphorylation)
rictor --- 107103532 [MAPKAP1]; prr5a/107095985 [PRR5]
igf1 group (igf1, igf3, ins, 107086316 [INS]) -> igf1ra group (igf1ra, insra, insrb, 107097409 [IGF1R])
igf1ra group -> grb2b; si:ch73-335l21.1/si:ch211-284e13.4
grb2b -> sos2/107082681 [SOS]
sos2/107082681 [SOS] -> hrasb/kras/zgc:55558
hrasb/kras/zgc:55558 -> braf/raf1a
braf/raf1a -> map2k1/map2k2a (phosphorylation)
map2k1/map2k2a -> mapk1/107101186 [ERK] (phosphorylation)
mapk1/107101186 [ERK] -> rps6ka3b group (rps6ka3b, rps6ka1, rps6kal, 107084094 [RPS6KA]) (phosphorylation)
mapk1/107101186 [ERK] -| the complex of tsc1a/tsc1b/tsc2 + tbc1d7 (phosphorylation)
rps6ka3b group -| the complex of tsc1a/tsc1b/tsc2 + tbc1d7 (phosphorylation)
si:ch73-335l21.1/si:ch211-284e13.4 -> pik3cb group (pik3cb, pik3cd, pik3ca, pik3r1, pik3r2, 107082599 [PIK3CA_B_D], zgc:158659, 107083639 [PIK3R1_2_3], 107088248 [PIK3R1_2_3], 107097814 [PIK3R1_2_3], 107099901 [PIK3R1_2_3], 107099902 [PIK3R1_2_3]) (phosphorylation)
pik3cb group -> Phosphatidylinositol-3,4,5-trisphosphate
pik3cb group -> mtor (phosphorylation)
grb10b/107091852 [GRB10] -| igf1ra group
rps6kb2/rps6kb1a/rps6kb1b -| si:ch73-335l21.1/si:ch211-284e13.4 (phosphorylation)

## Genes
wnt2 (107083201): wingless-type MMTV integration site family, member 2 [K00182]
107091405: wingless-type MMTV integration site family, member 2 [K00182]
wnt2b (107103507): wingless-type MMTV integration site family, member 2 [K00182]
wnt4b (107082204): wingless-type MMTV integration site family, member 4 [K00408]
wnt4 (107085099): wingless-type MMTV integration site family, member 4 [K00408]
107087044: protein Wnt-5a-like [K00444]
wnt6b (107092662): wingless-type MMTV integration site family, member 6 [K00445]
wnt7bb (107094046): protein Wnt-7b isoform X1 [K00572]
107082599: phosphatidylinositol 4,5-bisphosphate 3-kinase catalytic subunit alpha isoform [K00922; EC 2.7.1.153]
pik3cb (107082662): phosphatidylinositol 4,5-bisphosphate 3-kinase catalytic subunit beta isoform [K00922; EC 2.7.1.153]
pik3cd (107086882): phosphatidylinositol 4,5-bisphosphate 3-kinase catalytic subunit delta isoform [K00922; EC 2.7.1.153]
pik3ca (107096583): phosphatidylinositol 4,5-bisphosphate 3-kinase catalytic subunit alpha isoform [K00922; EC 2.7.1.153]
zgc:158659 (107102211): phosphatidylinositol 4,5-bisphosphate 3-kinase catalytic subunit alpha isoform-like [K00922; EC 2.7.1.153]
wnt9b (107084750): wingless-type MMTV integration site family, member 9 [K01064]
wnt9a (107101620): wingless-type MMTV integration site family, member 9 [K01064]
ptena (107094800): phosphatidylinositol 3,4,5-trisphosphate 3-phosphatase and dual-specificity protein phosphatase PTEN isoform X1 [K01110; EC 3.1.3.16, 3.1.3.48, 3.1.3.67]
ptenb (107102082): phosphatidylinositol 3,4,5-trisphosphate 3-phosphatase and dual-specificity protein phosphatase PTEN [K01110; EC 3.1.3.16, 3.1.3.48, 3.1.3.67]
wnt10b (107091476): wingless-type MMTV integration site family, member 10 [K01357]
wnt10a (107092652): wingless-type MMTV integration site family, member 10 [K01357]
wnt11 (107101790): wingless-type MMTV integration site family, member 11 [K01384]
wnt16 (107100773): wingless-type MMTV integration site family, member 16 [K01558]
atp6v1h (107098297): V-type proton ATPase subunit H isoform X1 [K02144]
atp6v1ab (107097936): V-type proton ATPase catalytic subunit A [K02145; EC 7.1.2.2]
107104603: V-type proton ATPase catalytic subunit A [K02145; EC 7.1.2.2]
atp6v1b2a (107095095): V-type proton ATPase subunit B, brain isoform [K02147]
atp6v1c1a (107090119): V-type proton ATPase subunit C 1 [K02148]
atp6v1c2 (107091111): V-type proton ATPase subunit C 2 [K02148]
107092448: V-type proton ATPase subunit C 1-A-like [K02148]
atp6v1d (107081136): V-type proton ATPase subunit D [K02149]
atp6v1e1b (107085735): V-type proton ATPase subunit E 1-like [K02150]
atp6v1e1a (107097962): V-type proton ATPase subunit E 1 isoform X1 [K02150]
atp6v1f (107101450): V-type proton ATPase subunit F [K02151]
atp6v1g1 (107098042): V-type proton ATPase subunit G 1-like [K02152]
fzd3a (107095678): frizzled-3 [K02329]
107097819: frizzled-3-like [K02329]
dvl1 (107083925): segment polarity protein dishevelled [K02353]
dvl2 (107087778): segment polarity protein dishevelled [K02353]
dvl3 (107091880): segment polarity protein dishevelled [K02353]
107103935: segment polarity protein dishevelled [K02353]
fzd4 (107091941): frizzled-4 [K02354]
107088353: frizzled-8-like [K02375]
fzd5 (107100465): frizzled-5 [K02375]
fzd8a (107100781): frizzled-8 [K02375]
fzd6 (107098969): frizzled-6 [K02376]
fzd1 (107083570): frizzled-7-A-like [K02432]
107102548: frizzled-1-like [K02432]
107083639: phosphatidylinositol 3-kinase regulatory subunit gamma-like [K02649]
107088248: phosphatidylinositol 3-kinase regulatory subunit gamma-like isoform X1 [K02649]
pik3r1 (107092854): phosphatidylinositol 3-kinase regulatory subunit alpha isoform X1 [K02649]
pik3r2 (107095122): phosphatidylinositol 3-kinase regulatory subunit beta [K02649]
107097814: phosphatidylinositol 3-kinase regulatory subunit alpha-like [K02649]
107099901: phosphatidylinositol 3-kinase regulatory subunit alpha-like [K02649]
107099902: phosphatidylinositol 3-kinase regulatory subunit gamma-like isoform X1 [K02649]
107084715: protein kinase C alpha type isoform X1 [K02677; EC 2.7.11.13]
prkcab (107092514): protein kinase C alpha type-like [K02677; EC 2.7.11.13]
hrasb (107085426): GTPase HRas isoform X1 [K02833]
fzd9b (107083495): frizzled-9 [K02842]
fzd10 (107099727): frizzled-10 isoform X1 [K02842]
rps6 (107097681): 40S ribosomal protein S6 [K02991]
lrp6 (107092984): low-density lipoprotein receptor-related protein 6 [K03068]
lrp5 (107096737): low-density lipoprotein receptor-related protein 5-like [K03068]
gsk3ba (107092050): glycogen synthase kinase-3 beta isoform X1 [K03083; EC 2.7.11.26]
107082681: son of sevenless [K03099]
sos2 (107097178): son of sevenless homolog 2 [K03099]
tnfa (107103845): tumor necrosis factor-like [K03156]
tnfrsf1a (107082260): tumor necrosis factor receptor superfamily member 1A [K03158]
wnt1 (107091396): wingless-type MMTV integration site family, member 1 [K03209]
eif4ba (107088474): translation initiation factor 4B [K03258]
eif4eb (107085786): translation initiation factor 4E [K03259]
eif4e2 (107092329): eukaryotic translation initiation factor 4E type 2 isoform X1 [K03259]
107095806: translation initiation factor 4E [K03259]
eif4e1c (107100654): translation initiation factor 4E [K03259]
skp2 (107093937): S-phase kinase-associated protein 2 [K03875]
grb2b (107093104): growth factor receptor-bound protein 2 [K04364]
braf (107098826): serine/threonine-protein kinase B-raf [K04365; EC 2.7.11.1]
raf1a (107088168): RAF proto-oncogene serine/threonine-protein kinase [K04366; EC 2.7.11.1]
map2k1 (107102008): dual specificity mitogen-activated protein kinase kinase 1 [K04368; EC 2.7.12.2]
map2k2a (107089725): dual specificity mitogen-activated protein kinase kinase 2 [K04369; EC 2.7.12.2]
lamtor3 (107096560): ragulator complex protein LAMTOR3 [K04370]
mapk1 (107095925): mitogen-activated protein kinase 1 [K04371; EC 2.7.11.24]
107101186: mitogen-activated protein kinase 1-like [K04371; EC 2.7.11.24]
rps6ka3b (107081812): ribosomal protein S6 kinase alpha-3 isoform X1 [K04373; EC 2.7.11.1]
107084094: ribosomal protein S6 kinase alpha-2-like [K04373; EC 2.7.11.1]
rps6ka1 (107088073): ribosomal protein S6 kinase alpha-1-like [K04373; EC 2.7.11.1]
rps6kal (107096074): ribosomal protein S6 kinase alpha-6 [K04373; EC 2.7.11.1]
akt2 (107083482): RAC-beta serine/threonine-protein kinase [K04456; EC 2.7.11.1]
akt3b (107088634): RAC-gamma serine/threonine-protein kinase-like [K04456; EC 2.7.11.1]
akt1 (107094377): RAC-alpha serine/threonine-protein kinase [K04456; EC 2.7.11.1]
akt3a (107099926): RAC-gamma serine/threonine-protein kinase isoform X1 [K04456; EC 2.7.11.1]
107086576: inhibitor of nuclear factor kappa-B kinase subunit alpha-like isoform X1 [K04467; EC 2.7.11.10]
chuk (107089566): inhibitor of nuclear factor kappa-B kinase subunit alpha-like isoform X1 [K04467; EC 2.7.11.10]
107087055: rho-related GTP-binding protein RhoA-C-like [K04513]
107092037: rho-related GTP-binding protein RhoA-D [K04513]
107098535: Ras homolog gene family, member A [K04513]
rhoab (107099133): rho-related GTP-binding protein RhoA-B [K04513]
107100393: rho-related GTP-binding protein RhoA-C [K04513]
107103110: transforming protein RhoA [K04513]
107086316: insulin [K04526]
ins (107090300): insulin [K04526]
insra (107094230): insulin receptor [K04527; EC 2.7.10.1]
insrb (107100834): insulin receptor-like [K04527; EC 2.7.10.1]
rps6kb2 (107086988): ribosomal protein S6 kinase beta-2 [K04688; EC 2.7.11.1]
rps6kb1a (107087452): ribosomal protein S6 kinase beta-1-like [K04688; EC 2.7.11.1]
rps6kb1b (107096319): ribosomal protein S6 kinase beta-1-like [K04688; EC 2.7.11.1]
igf1ra (107087242): insulin-like growth factor 1 receptor isoform X1 [K05087; EC 2.7.10.1]
107097409: LOW QUALITY PROTEIN: insulin-like growth factor 1 receptor [K05087; EC 2.7.10.1]
igf1 (107085823): insulin-like growth factor 1 [K05459]
igf3 (107097451): insulin-like growth factor 1 [K05459]
pdpk1b (107089553): 3-phosphoinositide-dependent protein kinase 1 [K06276; EC 2.7.11.1]
slc3a2a (107084125): 4F2 cell-surface antigen heavy chain [K06519]
107094174: 4F2 cell-surface antigen heavy chain-like [K06519]
107096053: 4F2 cell-surface antigen heavy chain-like [K06519]
prkaa2 (107094060): 5'-AMP-activated protein kinase catalytic subunit alpha-2 [K07198; EC 2.7.11.31]
prkaa1 (107096813): 5'-AMP-activated protein kinase catalytic subunit alpha-1 [K07198; EC 2.7.11.31]
mtor (107086709): serine/threonine-protein kinase mTOR [K07203; EC 2.7.11.1]
rptor (107085497): regulatory-associated protein of mTOR isoform X1 [K07204]
107090959: eukaryotic translation initiation factor 4E binding protein 1 [K07205]
107103682: eukaryotic translation initiation factor 4E binding protein 1 [K07205]
tsc1a (107097901): tuberous sclerosis 1 [K07206]
tsc1b (107102465): tuberous sclerosis 1 [K07206]
tsc2 (107098599): tuberin isoform X1 [K07207]
rhebl1 (107082144): GTPase RhebL1 [K07208]
rheb (107089433): GTP-binding protein Rheb [K07208]
ikbkb (107089660): inhibitor of nuclear factor kappa-B kinase subunit beta [K07209; EC 2.7.11.10]
stk11 (107092291): serine/threonine-protein kinase STK11 [K07298; EC 2.7.11.1]
zgc:55558 (107095138): GTPase HRas-like [K07827]
kras (107104069): GTPase KRas isoform X1 [K07827]
mlst8 (107086237): target of rapamycin complex subunit LST8 [K08266]
rictor (107092764): rapamycin-insensitive companion of mTOR isoform X1 [K08267]
ulk2 (107091207): serine/threonine-protein kinase ULK2 [K08269; EC 2.7.11.1]
107100418: DNA-damage-inducible transcript 4 [K08270]
ddit4 (107100894): DNA-damage-inducible transcript 4 [K08270]
strada (107084803): STE20-related kinase adapter protein alpha [K08271]
flcn (107088819): folliculin [K09594]
clip1b (107086056): CAP-Gly domain-containing linker protein 1 [K10421]
clip1a (107087275): CAP-Gly domain-containing linker protein 1 [K10421]
telo2 (107084986): telomere length regulation protein [K11137]
sgk2b (107081636): serine/threonine-protein kinase Sgk1-like [K13302; EC 2.7.11.1]
sgk1 (107097378): serine/threonine-protein kinase Sgk1 isoform X1 [K13302; EC 2.7.11.1]
si:ch211-195b13.1 (107102671): serine/threonine-protein kinase Sgk1-like isoform X1 [K13302; EC 2.7.11.1]
107087458: large neutral amino acids transporter small subunit 1-like [K13780]
slc7a5 (107092645): large neutral amino acids transporter small subunit 1 [K13780]
sec13 (107100242): protein SEC13 homolog [K14004]
seh1l (107089972): nucleoporin SEH1 [K14299]
slc38a9 (107102479): LOW QUALITY PROTEIN: sodium-coupled neutral amino acid transporter 9 [K14995]
rnf152 (107089418): E3 ubiquitin-protein ligase RNF152 [K15705; EC 2.3.2.27]
107085382: phosphatidate phosphatase LPIN2-like [K15728; EC 3.1.3.4]
lpin1a (107086949): phosphatidate phosphatase LPIN1-like [K15728; EC 3.1.3.4]
107094480: phosphatidate phosphatase LPIN1-like [K15728; EC 3.1.3.4]
lpin1 (107095873): phosphatidate phosphatase LPIN1 [K15728; EC 3.1.3.4]
lpin2 (107098292): phosphatidate phosphatase LPIN2 isoform X1 [K15728; EC 3.1.3.4]
107102947: phosphatidate phosphatase LPIN2-like isoform X1 [K15728; EC 3.1.3.4]
si:ch73-335l21.1 (107087768): insulin receptor substrate 1 [K16172]
si:ch211-284e13.4 (107102306): insulin receptor substrate 1 [K16172]
akt1s1 (107097127): proline-rich AKT1 substrate 1 [K16184]
rraga (107087875): Ras-related GTP-binding protein A/B [K16185]
rragca (107085176): Ras-related GTP-binding protein C/D [K16186]
107094261: Ras-related GTP-binding protein C/D [K16186]
lamtor5 (107087483): ragulator complex protein LAMTOR5 [K16344]
stradb (107086588): STE20-related kinase adapter protein beta [K17532]
107086424: protein kinase C beta type-like isoform X1 [K19662; EC 2.7.11.13]
prkcbb (107093530): protein kinase C beta type isoform X1 [K19662; EC 2.7.11.13]
prkcg (107100308): protein kinase C alpha type-like isoform X1 [K19663; EC 2.7.11.13]
107091852: growth factor receptor-bound protein 10-like isoform X1 [K20064]
grb10b (107094114): growth factor receptor-bound protein 10-like isoform X1 [K20064]
sesn2 (107083298): sestrin 2 [K20394]
tbc1d7 (107083008): TBC1 domain family member 7 [K20396]
lamtor1 (107091924): ragulator complex protein LAMTOR1 [K20397]
lamtor2 (107104050): ragulator complex protein LAMTOR2 [K20398]
lamtor4 (107101451): ragulator complex protein LAMTOR4 [K20399]
fnip1 (107104746): folliculin-interacting protein 1 [K20400]
deptor (107088522): DEP domain-containing mTOR-interacting protein [K20402]
si:dkeyp-97e7.9 (107100187): DEP domain-containing mTOR-interacting protein-like isoform X1 [K20402]
tti1 (107088329): TELO2-interacting protein 1 [K20403]
depdc5 (107096456): DEP domain-containing protein 5 [K20404]
nprl2 (107089346): nitrogen permease regulator 2-like protein [K20405]
nprl3 (107083106): nitrogen permease regulator 3-like protein isoform X1 [K20406]
mios (107101764): WD repeat-containing protein mio [K20407]
wdr24 (107085012): WD repeat-containing protein 24 [K20408]
wdr59 (107096263): WD repeat-containing protein 59 [K20409]
107103532: target of rapamycin complex 2 subunit MAPKAP1-like isoform X1 [K20410]
107095985: proline-rich protein 5-like isoform X1 [K20411]
prr5a (107104145): proline-rich protein 5-like [K20411]
ulk1a (107081776): serine/threonine-protein kinase ULK1 isoform X1 [K21357; EC 2.7.11.1]
ulk1b (107090965): serine/threonine-protein kinase ULK1-like isoform X1 [K21357; EC 2.7.11.1]
castor1 (107087340): cytosolic arginine sensor for mTORC1 subunit 1 [K23080]
castor2 (107089386): cytosolic arginine sensor for mTORC1 subunit 2 [K23081]
